Anther and pollen development

Organism: Secale cereale
Source: Plant Reactome R-SCR-8986768; GO: anther development (GO:0048653)

Inferred computationally, by protein orthology, from the curated rice pathway; names of forms and residue numbers follow that pathway's proteins.

Parent pathway: Reproductive structure development

Steps (the source gives no order):

Step 1. MSP1-TPD1A complex formation
Equation: SECCE3Rv1G0207110 + Homologues of TPD1A => MSP1-TPD1A receptor complex
Compartment: plasma membrane
Where:
  Homologues of TPD1A = any of SECCE1Rv1G0017200, SECCE2Rv1G0068970, SECCE2Rv1G0068980
  MSP1-TPD1A receptor complex = complex of SECCE3Rv1G0207110, Homologues of TPD1A

Step 2. TDR1-TIP2 complex formation
Equation: Homologues of TDR1 + SECCE4Rv1G0262430 => TDR-TIP2 complex
Compartment: nucleoplasm
Inhibitors (-): SECCE2Rv1G0124350
Where:
  Homologues of TDR1 = any of SECCEUnv1G0542820, SECCEUnv1G0542840, SECCEUnv1G0545940, SECCEUnv1G0545960
  TDR-TIP2 complex = complex of Homologues of TDR1, SECCE4Rv1G0262430

Step 3. Localization of C6
Outputs: Homologues of C6
Compartment: extracellular region
Where:
  Homologues of C6 = any of SECCE6Rv1G0379150, SECCE6Rv1G0379140, SECCE6Rv1G0379120, SECCE6Rv1G0379350, SECCEUnv1G0543840, SECCEUnv1G0543880

Step 4. Localization of CP1
Outputs: Homologues of CP1
Compartment: extracellular region
Where:
  Homologues of CP1 = any of SECCE2Rv1G0135220, SECCE7Rv1G0483130, SECCE2Rv1G0135200

Step 5. Localization of DEX1
Outputs: SECCE5Rv1G0366330
Compartment: endoplasmic reticulum membrane

Step 6. Localization of DPW
Outputs: SECCE7Rv1G0467760
Compartment: plastid

Step 7. Localization of RAFTIN
Outputs: Homologues of RAFTIN
Compartment: COPII-coated ER to Golgi transport vesicle
Where:
  Homologues of RAFTIN = any of SECCE4Rv1G0245230, SECCE4Rv1G0245220

Genes (23): SECCE1Rv1G0017200, SECCE2Rv1G0068970, SECCE2Rv1G0068980, SECCE2Rv1G0124350, SECCE2Rv1G0135200, SECCE2Rv1G0135220, SECCE3Rv1G0207110, SECCE4Rv1G0245220, SECCE4Rv1G0245230, SECCE4Rv1G0262430, SECCE5Rv1G0366330, SECCE6Rv1G0379120, SECCE6Rv1G0379140, SECCE6Rv1G0379150, SECCE6Rv1G0379350, SECCE7Rv1G0467760, SECCE7Rv1G0483130, SECCEUnv1G0542820, SECCEUnv1G0542840, SECCEUnv1G0543840, SECCEUnv1G0543880, SECCEUnv1G0545940, SECCEUnv1G0545960